Organism: Rhodospira trueperi. Proteins placed by automatic annotation (unreviewed entries).

Sub-pathway: glycine from L-serine
Step 1 of 1: glycine hydroxymethyltransferase (EC 2.1.2.1). Genes: glyA (SAMN05421720_101442, A0A1G6XBS1)
  (6R)-5,10-methylene-5,6,7,8-tetrahydrofolate + glycine + H2O = (6S)-5,6,7,8-tetrahydrofolate + L-serine [RHEA:15481]

Pathway: glycine biosynthesis (amino-acid biosynthesis) in Rhodospira trueperi.
